Pathway: Toluene degradation - Afipia carboxydohydrogena
KEGG pathway pcax00623
Organism: Afipia carboxydohydrogena (Prokaryotes > Bacteria > Alphaproteobacteria > Afipia)
Projected from a reference pathway through KEGG orthologs, so not all of it need apply to this organism.
Class: Metabolism > Xenobiotics biodegradation and metabolism

Reactions
* 3-Chloro-2-methyldienelactone => 3-Chloro-2-methylmaleylacetate. 3-Chloro-2-methyldienelactone + H2O <=> 3-Chloro-2-methylmaleylacetate (R09220, EC 3.1.1.45). Catalysed by carboxymethylenebutenolidase: AFIC_002458.
* 2-Chloro-5-methyl-cis-dienelactone => 2-Chloro-5-methylmaleylacetate. 2-Chloro-5-methyl-cis-dienelactone + H2O <=> 2-Chloro-5-methylmaleylacetate (R09222, EC 3.1.1.45). Catalysed by carboxymethylenebutenolidase: AFIC_002458.
